Glycerophospholipid metabolism in Neorhizobium alkalisoli

Class: Membrane lipid metabolism. Proteins placed by automatic annotation (unreviewed entries).

Member: glycerol-3-phosphate dehydrogenase [NAD(P)(+)] (EC 1.1.1.94); glycerol-3-phosphate dehydrogenase (NAD(+)) (EC 1.1.1.8). Genes: gpsA (FHW37_106214, A0A561QIS5)
  sn-glycerol 3-phosphate + NAD(+) = dihydroxyacetone phosphate + NADH + H(+) [RHEA:11092]
  sn-glycerol 3-phosphate + NADP(+) = dihydroxyacetone phosphate + NADPH + H(+) [RHEA:11096]
